RNA processing > RNA 3'-end processing > mRNA polyadenylation > Cleavage and Polyadenylation Specificity Factor (CPSF) complex > phosphatase component Ssu72
Setaria viridis, MapMan bin assignment (PLAZA 5.0)

Identifier: 16.3.1.2.10
Parent bin: RNA processing > RNA 3'-end processing > mRNA polyadenylation > Cleavage and Polyadenylation Specificity Factor (CPSF) complex

Genes assigned to this bin (1):
- LOC117865271 (uncharacterized LOC117865271)
